Organism: [Clostridium] ultunense Esp. Proteins placed by automatic annotation (unreviewed entries).

Sub-pathway: CTP from cytidine
Step 1 of 3: uridine/cytidine kinase (EC 2.7.1.48). Genes: udk (CUESP1_1840, M1ZBU7)
  cytidine + ATP = CMP + ADP + H(+) [RHEA:24674]
  uridine + ATP = UMP + ADP + H(+) [RHEA:16825]

Pathway: CTP biosynthesis via salvage pathway (pyrimidine metabolism) in [Clostridium] ultunense Esp.
